Organism: Alligator mississippiensis. Proteins placed by automatic annotation (unreviewed entries).

Sub-pathway: serotonin from L-tryptophan
Step 1 of 2: tryptophan 5-monooxygenase (EC 1.14.16.4). Genes: Y1Q_0000716 (A0A151MC75), TPH2 (Y1Q_0019842, A0A151PG58)
  (6R)-L-erythro-5,6,7,8-tetrahydrobiopterin + L-tryptophan + O2 = 5-hydroxy-L-tryptophan + (4aS,6R)-4a-hydroxy-L-erythro-5,6,7,8-tetrahydrobiopterin [RHEA:16709]

Pathway: serotonin biosynthesis (aromatic compound metabolism) in Alligator mississippiensis.
